Organism: Cucumis sativus
Source: MapMan bin assignment (MapMan store resource 536)

Genes assigned to this bin (2):
- csav3_4g011750
- csav3_7g024110

MapMan bin: Protein modification > phosphorylation > TKL protein kinase superfamily > LRR-X protein kinase families > protein kinase (LRR-Xc)
Identifier: 18.4.1.10.3
Parent bin: Protein modification > phosphorylation > TKL protein kinase superfamily > LRR-X protein kinase families
